Organism: Rousettus aegyptiacus. Proteins placed by automatic annotation (unreviewed entries).

Member: non-specific serine/threonine protein kinase (EC 2.7.11.1). Genes: HJG63_003677 (A0A7J8HNH5)
  L-seryl-[protein] + ATP = O-phospho-L-seryl-[protein] + ADP + H(+) [RHEA:17989]
  L-threonyl-[protein] + ATP = O-phospho-L-threonyl-[protein] + ADP + H(+) [RHEA:46608]
Member: small monomeric GTPase (EC 3.6.5.2). Genes: HJG63_016303 (A0A7J8F387), HJG63_016302 (A0A7J8GG31)
  GTP + H2O = GDP + phosphate + H(+) [RHEA:19669]
Member: non-specific serine/threonine protein kinase (EC 2.7.11.1). Genes: HJG63_003677 (A0A7J8HP92)
  L-threonyl-[protein] + ATP = O-phospho-L-threonyl-[protein] + ADP + H(+) [RHEA:46608]
  L-seryl-[protein] + ATP = O-phospho-L-seryl-[protein] + ADP + H(+) [RHEA:17989]
Member: methyltransferase cap1 (EC 2.1.1.57). Genes: RNF8 (HJG63_016839, A0A7J8KFP6)
  a 5'-end (N(7)-methyl 5'-triphosphoguanosine)-ribonucleoside in mRNA + S-adenosyl-L-methionine = a 5'-end (N(7)-methyl 5'-triphosphoguanosine)-(2'-O-methyl-ribonucleoside) in mRNA + S-adenosyl-L-homocysteine + H(+) [RHEA:67020]
Other members. Genes: HJG63_020164 (A0A7J8B7D6), HJG63_016828 (A0A7J8BGL4), HJG63_007187 (A0A7J8BR28), HJG63_016773 (A0A7J8BU01), HJG63_020287 (A0A7J8BVG2), HJG63_017535 (A0A7J8BVH8), HJG63_003673 (A0A7J8C1C1), HJG63_005023 (A0A7J8C1P7), HJG63_005033 (A0A7J8C1Q6), HJG63_017544 (A0A7J8C495), HJG63_020719 (A0A7J8C4U9), HJG63_001069 (A0A7J8CDQ2), HJG63_002159 (A0A7J8CEB8), HJG63_005022 (A0A7J8CFZ5), HJG63_006214 (A0A7J8CGL2), HJG63_007332 (A0A7J8CHA3), HJG63_007343 (A0A7J8CHD6), HJG63_016794 (A0A7J8CL24), HJG63_017585 (A0A7J8CLH4), HJG63_020216 (A0A7J8CMN6), HJG63_020720 (A0A7J8CMZ7), HJG63_001066 (A0A7J8D3M6), HJG63_001054 (A0A7J8D3U5), HJG63_001059 (A0A7J8D3W1), HJG63_002162 (A0A7J8D417), HJG63_003506 (A0A7J8D4J1), HJG63_006197 (A0A7J8D5H5), HJG63_013352 (A0A7J8D762), HJG63_006910 (A0A7J8DH27), HJG63_014047 (A0A7J8DIV5), HJG63_013299 (A0A7J8DJG0), HJG63_014091 (A0A7J8DJL7), HJG63_016456 (A0A7J8DK22), HJG63_016778 (A0A7J8DK82), HJG63_016766 (A0A7J8DKF3), HJG63_016791 (A0A7J8DKG4), HJG63_016772 (A0A7J8DKH7), HJG63_018229 (A0A7J8DLF0), HJG63_001067 (A0A7J8DVK5), HJG63_003509 (A0A7J8DW61), HJG63_008436 (A0A7J8DXM2), HJG63_013754 (A0A7J8DY01), HJG63_016798 (A0A7J8DYX3), HJG63_017587 (A0A7J8DZ69), HJG63_000650 (A0A7J8E5J7), HJG63_003507 (A0A7J8E681), HJG63_001057 (A0A7J8E6A5), HJG63_005008 (A0A7J8E6W6), HJG63_020170 (A0A7J8EB18), HJG63_001071 (A0A7J8EHV4), HJG63_001056 (A0A7J8EHY6), HJG63_001055 (A0A7J8EHZ5), HJG63_003510 (A0A7J8EID5), HJG63_006521 (A0A7J8EJD1), HJG63_007323 (A0A7J8EJP7), HJG63_020165 (A0A7J8EM94), HJG63_004158 (A0A7J8EY19), HJG63_013011 (A0A7J8F0T7), HJG63_016303 (A0A7J8F2Z4), HJG63_016833 (A0A7J8F304), HJG63_018224 (A0A7J8F418), HJG63_018428 (A0A7J8F471), HJG63_001065 (A0A7J8FDV3), HJG63_007345 (A0A7J8FHR3), HJG63_015134 (A0A7J8FL88), HJG63_017537 (A0A7J8FMD3), HJG63_018133 (A0A7J8FMP3), HJG63_018228 (A0A7J8FNA3), HJG63_000647 (A0A7J8G3G1), HJG63_001060 (A0A7J8G4F7), HJG63_007144 (A0A7J8GAY4), HJG63_018134 (A0A7J8GG94), HJG63_018231 (A0A7J8GGA1), HJG63_018226 (A0A7J8GGA5), HJG63_018403 (A0A7J8GGK2), HJG63_020708 (A0A7J8GIV5), HJG63_000651 (A0A7J8GUV6), HJG63_002811 (A0A7J8GWQ8), HJG63_002160 (A0A7J8GWT6), HJG63_003724 (A0A7J8GXF3), HJG63_003511 (A0A7J8GXQ6), HJG63_004157 (A0A7J8GY01), HJG63_004161 (A0A7J8GY88), HJG63_007329 (A0A7J8H009), HJG63_007155 (A0A7J8H1B8), HJG63_015136 (A0A7J8H3V4), HJG63_016804 (A0A7J8H572), HJG63_015938 (A0A7J8H579), HJG63_018811 (A0A7J8H6X4), HJG63_019782 (A0A7J8H810), HJG63_020220 (A0A7J8H853), HJG63_020709 (A0A7J8H8J0), HJG63_021326 (A0A7J8H9U9), HJG63_001058 (A0A7J8HLM0), HJG63_002158 (A0A7J8HM83), HJG63_002909 (A0A7J8HMU5), HJG63_003320 (A0A7J8HN46), HJG63_004224 (A0A7J8HNN3), HJG63_005035 (A0A7J8HP50), HJG63_004160 (A0A7J8HPJ7), HJG63_012800 (A0A7J8HRV2), HJG63_016336 (A0A7J8HU34), RNF168 (HJG63_016796, A0A7J8HUB2), HJG63_017586 (A0A7J8HUW7), HJG63_018429 (A0A7J8HVJ3), HJG63_020056 (A0A7J8HWP7), HJG63_020171 (A0A7J8HWS7), HJG63_001068 (A0A7J8IEU4), HJG63_000649 (A0A7J8IFF4), HJG63_001064 (A0A7J8IG70), HJG63_003671 (A0A7J8IH48), HJG63_006193 (A0A7J8IKI2), HJG63_010740 (A0A7J8ILR0), HJG63_014046 (A0A7J8IPJ4), HJG63_015135 (A0A7J8IQ38), HJG63_016811 (A0A7J8IQW2), HJG63_018227 (A0A7J8ITV8), HJG63_020239 (A0A7J8IUP8), HJG63_020288 (A0A7J8IUR7), HJG63_001070 (A0A7J8J9W1), HJG63_001063 (A0A7J8JAR7), HJG63_001062 (A0A7J8JAZ9), HJG63_003508 (A0A7J8JC03), HJG63_004159 (A0A7J8JCQ4), HJG63_006198 (A0A7J8JE71), HJG63_013020 (A0A7J8JHC6), HJG63_013015 (A0A7J8JJ18), HJG63_016834 (A0A7J8JKR1), HJG63_018225 (A0A7J8JLP2), HJG63_018427 (A0A7J8JM60), HJG63_019900 (A0A7J8JN01), HJG63_020241 (A0A7J8JNC2), HJG63_001061 (A0A7J8K512), HJG63_005040 (A0A7J8K8B7), HJG63_005044 (A0A7J8K8H0), HJG63_007328 (A0A7J8KA64), HJG63_007324 (A0A7J8KA69), HJG63_013300 (A0A7J8KCG0), HJG63_013788 (A0A7J8KD11), HJG63_015897 (A0A7J8KEW7), HJG63_016712 (A0A7J8KFL2), HJG63_016802 (A0A7J8KFL8), RNF8 (HJG63_016839, A0A7J8KFN4), HJG63_016837 (A0A7J8KFN6), HJG63_016785 (A0A7J8KFP4), HJG63_018426 (A0A7J8KHB6), HJG63_020115 (A0A7J8KJ24), HJG63_020240 (A0A7J8KJ54), HJG63_020221 (A0A7J8KJ66)

Pathway: protein ubiquitination (protein modification) in Rousettus aegyptiacus.
